# Wnt signaling pathway - Anastrepha ludens (Mexican fruit fly)
KEGG pathway alud04310
Organism: Anastrepha ludens (Mexican fruit fly) (Eukaryotes > Animals > Insects > Diptera)
Derived from the reference map by orthology, which does not show that the pathway is active here.
Class: Environmental Information Processing > Signal transduction

Interactions and regulation (reference wiring, genes placed by orthology):
* Key: -> activation, -| inhibition, => induced expression, =| repressed expression, --- binding, -+- dissociation, ..> indirect effect, -/- lost interaction, ... state change.
* por -> Wnt5/Wnt10/wg
* Wnt5/Wnt10/wg -> fz4 group (fz4, fz2, fz, 128858626 [FZDN]); arr
* arr --- fz4 group
* fz4 group ..> dsh
* dsh -| sgg
* dsh --- CkIIalpha/CkIIbeta
* sgg -| arm (phosphorylation)
* Notum -| Wnt5/Wnt10/wg
* Pka-C1 --- Psn
* Pka-C1 -| sgg
* Pka-C1 phosphorylates arm
* Psn -> arm
* 128858557 [CSNK1A] --- Axn; arm
* Axn --- dco; dsh; sgg; Apc2; arm
* Apc2 --- arm; dsh
* 128857409 [LZTS2] -| arm
* 128858005 [MAP3K7] phosphorylates 128860260 [NLK]
* Sirt1 -| arm
* pont --- arm
* shf -| Wnt5/Wnt10/wg
* nkd -> dsh
* nkd -| dsh
* dsh ..> Mtl group (Mtl, Rac1, Rac2, RhoL)
* dsh --- Vang; pk/esn
* pk/esn --- Vang
* Mtl group -> bsk
* Apc2 --- SkpA/128856266 [SKP1]
* SkpA/128856266 [SKP1] --- ebi
* ebi --- Apc2
* ebi ubiquitinates arm
* sina --- 128856532 [CACYBP]; arm
* 128856532 [CACYBP] --- SkpA/128856266 [SKP1]
* slmb ubiquitinates arm
* slmb --- SkpA/128856266 [SKP1]
* SkpA/128856266 [SKP1] --- Cul1
* Cul1 --- Roc1a/128856899 [RBX1]
* Rho1 ..> bsk
* Rho1 -+- DAAM
* DAAM --- dsh
* fz4 group --- dlp; Ror; drl/dnt/Drl-2
* Wnt5 -> fz4 group
* fz4 group ..> norpA/Plc21C
* norpA/Plc21C is linked to 128855079 [PPP3C] group (128855079 [PPP3C], Pp2B-14D, CanA-14F, 128868447 [PPP3R]) and 128865747 [PRKCA] group (128865747 [PRKCA], 128865974 [PRKCA], 128866835 [PRKCA], 128867229 [PRKCA], 128867666 [PRKCA], 128868721 [PRKCA]) via Calcium cation

Genes:
* por (128856860): protein-serine O-palmitoleoyltransferase porcupine [K00181; EC 2.3.1.250]
* wg (128865347): protein wingless [K03209]
* Wnt5 (128867071): protein Wnt-5 [K00444]
* Wnt10 (128864733): protein Wnt-10b [K01357]
* Notum (128861562): palmitoleoyl-protein carboxylesterase NOTUM [K19882; EC 3.1.1.98]
* shf (128857996): protein shifted isoform X1 [K01691]
* dally (128860814): division abnormally delayed protein [K02306]
* rk (128863964): uncharacterized protein LOC128863964 [K08399]
* fz (128860181): frizzled [K02432]
* fz4 (128858606): frizzled-4 [K02354]
* fz2 (128860136): frizzled-2 [K02375]
* 128858626: frizzled-3 [K04690]
* arr (128867171): low-density lipoprotein receptor-related protein 6 [K03068]
* dco (128854767): discs overgrown protein kinase [K08960; EC 2.7.11.1]
* dsh (128857828): segment polarity protein dishevelled [K02353]
* CkIIalpha (128866419): casein kinase II subunit alpha isoform X1 [K03097; EC 2.7.11.1]
* CkIIbeta (128858176): casein kinase II subunit beta isoform X1 [K03115]
* nkd (128861983): protein naked cuticle [K03213]
* sgg (128859184): protein kinase 3 isoform X1 [K03083; EC 2.7.11.26]
* arm (128857260): armadillo segment polarity protein isoform X1 [K02105]
* Axn (128867029): axin [K02157]
* Apc2 (128855493): adenomatous polyposis coli protein [K02085]
* 128858557: casein kinase I [K08957; EC 2.7.11.1]
* 128857409: dual specificity protein kinase splA isoform X1 [K26471]
* Cby (128856020): protein chibby homolog 1 [K23402]
* 128855287: colorectal mutant cancer protein [K26734]
* Sirt1 (128865109): NAD-dependent histone deacetylase sirtuin-1 [K11411; EC 2.3.1.286]
* CtBP (128855435): C-terminal-binding protein isoform X1 [K04496; EC 1.1.1.428]
* gro (128869310): protein groucho isoform X1 [K04497]
* p120ctn (128866686): catenin delta-2 [K23491]
* nej (128858199): histone lysine acetyltransferase CREBBP [K04498; EC 2.3.1.48]
* pont (128855677): ruvB-like helicase 1 [K04499; EC 5.6.2.4]
* Med (128871603): mothers against decapentaplegic homolog 4 [K04501]
* Smox (128859068): mothers against decapentaplegic homolog 3 [K23605]
* 128858005: mitogen-activated protein kinase kinase kinase 7-like [K04427; EC 2.7.11.25]
* 128860260: serine/threonine-protein kinase NLK-like [K04468; EC 2.7.11.24]
* Myc (128858047): myc protein [K04377]
* Jra (128868104): transcription factor Jra [K04448]
* 128858409: uncharacterized protein LOC128858409 [K10151]
* Psn (128860121): presenilin homolog isoform X1 [K04505; EC 3.4.23.-]
* Pka-C1 (128865245): cAMP-dependent protein kinase catalytic subunit 1 [K04345; EC 2.7.11.11]
* sina (128859633): E3 ubiquitin-protein ligase sina [K04506; EC 2.3.2.27]
* 128856532: calcyclin-binding protein [K04507]
* 128856266: uncharacterized protein LOC128856266 [K03094]
* SkpA (128856267): S-phase kinase-associated protein 1 [K03094]
* ebi (128863834): F-box-like/WD repeat-containing protein ebi [K04508]
* slmb (128864428): F-box/WD repeat-containing protein 11 [K03362]
* Cul1 (128866584): cullin homolog 1 [K03347]
* Roc1a (128856272): RING-box protein 1A [K03868; EC 2.3.2.32]
* 128856899: RING-box protein 1-like [K03868; EC 2.3.2.32]
* stan (128867039): protocadherin-like wing polarity protein stan [K04600]
* Vang (128865848): vang-like protein 2 [K04510]
* pk (128865727): protein prickle [K04511]
* esn (128867319): LOW QUALITY PROTEIN: protein espinas [K04511]
* dgo (128866330): ankyrin repeat domain-containing protein 11 [K21435]
* DAAM (128858813): disheveled-associated activator of morphogenesis 1 isoform X1 [K04512]
* Rho1 (128866403): ras-like GTP-binding protein Rho1 [K04513]
* Mtl (128854781): ras-related C3 botulinum toxin substrate 1 [K04392]
* Rac1 (128859557): ras-related protein Rac1 [K04392]
* Rac2 (128861535): ras-related protein Rac1 [K04392]
* RhoL (128871658): ras-like GTP-binding protein RhoL [K04392]
* bsk (128863392): stress-activated protein kinase JNK [K04440; EC 2.7.11.24]
* dlp (128861961): glypican-6 [K08110]
* Ror (128865177): tyrosine-protein kinase transmembrane receptor Ror [K05122; EC 2.7.10.1]
* drl (128864701): tyrosine-protein kinase Drl [K05128; EC 2.7.10.1]
* dnt (128865419): tyrosine-protein kinase Dnt [K05128; EC 2.7.10.1]
* Drl-2 (128866834): tyrosine-protein kinase Dnt [K05128; EC 2.7.10.1]
* norpA (128859038): 1-phosphatidylinositol 4,5-bisphosphate phosphodiesterase isoform X1 [K05858; EC 3.1.4.11]
* Plc21C (128862806): 1-phosphatidylinositol 4,5-bisphosphate phosphodiesterase classes I and II isoform X1 [K05858; EC 3.1.4.11]
* 128855079: serine/threonine-protein phosphatase 2B catalytic subunit 1 isoform X1 [K04348; EC 3.1.3.16]
* Pp2B-14D (128857205): serine/threonine-protein phosphatase 2B catalytic subunit 2 [K04348; EC 3.1.3.16]
* CanA-14F (128857207): serine/threonine-protein phosphatase 2B catalytic subunit 3 [K04348; EC 3.1.3.16]
* 128868447: calcineurin subunit B type 1 isoform X1 [K06268]
* 128865747: protein kinase C, brain isozyme-like isoform X1 [K02677; EC 2.7.11.13]
* 128865974: protein kinase C, brain isozyme isoform X1 [K02677; EC 2.7.11.13]
* 128866835: protein kinase C, eye isozyme-like [K02677; EC 2.7.11.13]
* 128867229: protein kinase C, brain isozyme-like [K02677; EC 2.7.11.13]
* 128867666: protein kinase C, eye isozyme-like [K02677; EC 2.7.11.13]
* 128868721: protein kinase C, brain isozyme-like isoform X1 [K02677; EC 2.7.11.13]
